Organism: Thalassospira lohafexi. Proteins placed by automatic annotation (unreviewed entries).

Member: phosphatidylglycerol--prolipoprotein diacylglyceryl transferase (EC 2.5.1.145). Genes: lgt (COO92_01950, A0A2N3LBC7)
  L-cysteinyl-[prolipoprotein] + a 1,2-diacyl-sn-glycero-3-phospho-(1'-sn-glycerol) = an S-1,2-diacyl-sn-glyceryl-L-cysteinyl-[prolipoprotein] + sn-glycerol 1-phosphate + H(+) [RHEA:56712]

Pathway: lipoprotein biosynthesis (diacylglyceryl transfer) (protein modification) in Thalassospira lohafexi.
